Organism: Camelina sativa
Source: PlantRegMap
Method: promoter motif matches that lie in conserved elements or pass the FunTFBS conservation filter

Targets with a functional binding site (FunTFBS) (9):
Csa03g056030, Csa04g034100, Csa07g012390, Csa09g051090, Csa09g058840, Csa10g028220, Csa14g026380, Csa15g031620, Csa17g042750

Regulon: Csa03g037070 targets
